# Inositol phosphate metabolism - Nicotiana sylvestris (wood tobacco)
KEGG pathway nsy00562
Organism: Nicotiana sylvestris (wood tobacco) (Eukaryotes > Plants > Eudicots > Nightshade family)
Genes are placed on KEGG's reference pathway by orthology. The organism may not use every step.
Class: Metabolism > Carbohydrate metabolism

## Inositol phosphate metabolism, Ins(1,3,4)P3 => phytate (module M00132, complete in this genome)
Step 1: 1D-myo-Inositol 1,3,4-trisphosphate => 1D-myo-Inositol 1,3,4,6-tetrakisphosphate. ATP + 1D-myo-Inositol 1,3,4-trisphosphate <=> ADP + 1D-myo-Inositol 1,3,4,6-tetrakisphosphate (R03429, EC 2.7.1.159). Catalysed by inositol-1,3,4-trisphosphate 5/6-kinase / inositol-tetrakisphosphate 1-kinase: 104214334, 104218768, 104230155, 104235587, 104238992, 104249518; inositol-1,3,4-trisphosphate 5/6-kinase: 104210491.
Step 2: 1D-myo-Inositol 1,3,4,6-tetrakisphosphate => 1D-myo-Inositol 1,3,4,5,6-pentakisphosphate. ATP + 1D-myo-Inositol 1,3,4,6-tetrakisphosphate <=> ADP + 1D-myo-Inositol 1,3,4,5,6-pentakisphosphate (R03478, EC 2.7.1.140). Catalysed by inositol-polyphosphate multikinase: 104225571, 104247144.
Step 3: 1D-myo-Inositol 1,3,4,5,6-pentakisphosphate => Phytic acid. Phytic acid + ADP <=> 1D-myo-Inositol 1,3,4,5,6-pentakisphosphate + ATP (R05202, EC 2.7.1.158). Catalysed by inositol-pentakisphosphate 2-kinase: 104239920.

## Inositol phosphate metabolism, PI=> PIP2 => Ins(1,4,5)P3 => Ins(1,3,4,5)P4 (module M00130, partly present)
Step 1: 1-Phosphatidyl-D-myo-inositol => 1-Phosphatidyl-1D-myo-inositol 4-phosphate. ATP + 1-Phosphatidyl-D-myo-inositol <=> ADP + 1-Phosphatidyl-1D-myo-inositol 4-phosphate (R03361, EC 2.7.1.67). Catalysed by phosphatidylinositol 4-kinase A: 104220606, 104243045; phosphatidylinositol 4-kinase B: 104241802, 104247961.
Step 2: 1-Phosphatidyl-1D-myo-inositol 4-phosphate => 1-Phosphatidyl-D-myo-inositol 4,5-bisphosphate. ATP + 1-Phosphatidyl-1D-myo-inositol 4-phosphate <=> ADP + 1-Phosphatidyl-D-myo-inositol 4,5-bisphosphate (R03469, EC 2.7.1.68). Catalysed by 1-phosphatidylinositol-4-phosphate 5-kinase: 104226828, 104227892, 104230996, 104238293, 104240105, 104244215, 104245989, 104246650, 104248443.
Step 3: 1-Phosphatidyl-D-myo-inositol 4,5-bisphosphate => D-myo-Inositol 1,4,5-trisphosphate. 1-Phosphatidyl-D-myo-inositol 4,5-bisphosphate + H2O <=> D-myo-Inositol 1,4,5-trisphosphate + 1,2-Diacyl-sn-glycerol (R03435, EC 3.1.4.11). Catalysed by phosphatidylinositol phospholipase C, delta: 104218144, 104219916, 104223075, 104232080, 104232285, 104237847, 104241627.
Step 4: D-myo-Inositol 1,4,5-trisphosphate => 1D-myo-Inositol 1,3,4,5-tetrakisphosphate. Reaction R03433. No gene is listed for this step.

## Further reactions
- 1D-myo-Inositol 1,3,4,5-tetrakisphosphate => 1D-myo-Inositol 1,3,4-trisphosphate. 1D-myo-Inositol 1,3,4,5-tetrakisphosphate + H2O <=> 1D-myo-Inositol 1,3,4-trisphosphate + Orthophosphate (R03430, EC 3.1.3.56). Catalysed by type I inositol polyphosphate 5-phosphatase IP5P1/2: 104213440, 104230801.
- 1D-myo-Inositol 1,3,4-trisphosphate => D-myo-Inositol 3,4-bisphosphate. 1D-myo-Inositol 1,3,4-trisphosphate + H2O <=> D-myo-Inositol 3,4-bisphosphate + Orthophosphate (R03427, EC 3.1.3.57). Catalysed by 3'(2'), 5'-bisphosphate nucleotidase / inositol polyphosphate 1-phosphatase: 104246659.
- 1D-myo-Inositol 3-phosphate => myo-Inositol. 1D-myo-Inositol 3-phosphate + H2O <=> myo-Inositol + Orthophosphate (R01187, EC 3.1.3.25). Catalysed by myo-inositol-1(or 4)-monophosphatase: 104223399; inositol-phosphate phosphatase / L-galactose 1-phosphate phosphatase: 104225424; inositol-phosphate phosphatase / L-galactose 1-phosphate phosphatase / histidinol-phosphatase: 104216633, 104241226.
- 1-Phosphatidyl-D-myo-inositol => Inositol 1-phosphate. 1-Phosphatidyl-D-myo-inositol + H2O <=> Inositol 1-phosphate + 1,2-Diacyl-sn-glycerol (R03332, EC 3.1.4.11, 3.1.4.3). Catalysed by phospholipase C: 104209959, 104220720, 104222766, 104238134; phosphatidylinositol phospholipase C, delta: 104218144, 104219916, 104223075, 104232080, 104232285, 104237847, 104241627.
- Inositol 1-phosphate => myo-Inositol. Inositol 1-phosphate + H2O <=> myo-Inositol + Orthophosphate (R01185, EC 3.1.3.25). Catalysed by myo-inositol-1(or 4)-monophosphatase: 104223399; inositol-phosphate phosphatase / L-galactose 1-phosphate phosphatase: 104225424; inositol-phosphate phosphatase / L-galactose 1-phosphate phosphatase / histidinol-phosphatase: 104216633, 104241226.
- 3-Oxopropanoate => Acetyl-CoA. 3-Oxopropanoate + CoA + NAD+ <=> Acetyl-CoA + CO2 + NADH + H+ (R00705, EC 1.2.1.18, 1.2.1.27). Catalysed by malonate-semialdehyde dehydrogenase (acetylating) / methylmalonate-semialdehyde dehydrogenase: 104230654.
- 3-Oxopropanoate => Acetyl-CoA. 3-Oxopropanoate + CoA + NADP+ <=> Acetyl-CoA + CO2 + NADPH + H+ (R00706, EC 1.2.1.18). Catalysed by malonate-semialdehyde dehydrogenase (acetylating) / methylmalonate-semialdehyde dehydrogenase: 104230654.
- Glycerone phosphate => D-Glyceraldehyde 3-phosphate. D-Glyceraldehyde 3-phosphate <=> Glycerone phosphate (R01015, EC 5.3.1.1). Catalysed by triosephosphate isomerase (TIM): 104219874, 104224725, 104235952, 104240174.
- myo-Inositol => D-Glucuronate. myo-Inositol + Oxygen <=> D-Glucuronate + H2O (R01184, EC 1.13.99.1). Catalysed by inositol oxygenase: 104211358, 104218371, 104225678, 104230695.
- myo-Inositol => 1-Phosphatidyl-D-myo-inositol. CDP-diacylglycerol + myo-Inositol <=> CMP + 1-Phosphatidyl-D-myo-inositol (R01802, EC 2.7.8.11). Catalysed by CDP-diacylglycerol--inositol 3-phosphatidyltransferase: 104238528.
- 1-Phosphatidyl-D-myo-inositol => 1-Phosphatidyl-1D-myo-inositol 3-phosphate. ATP + 1-Phosphatidyl-D-myo-inositol <=> ADP + 1-Phosphatidyl-1D-myo-inositol 3-phosphate (R03362, EC 2.7.1.137). Catalysed by phosphatidylinositol 3-kinase: 104247926.
- 1-Phosphatidyl-1D-myo-inositol 3-phosphate => 1-Phosphatidyl-D-myo-inositol. 1-Phosphatidyl-1D-myo-inositol 3-phosphate + H2O <=> 1-Phosphatidyl-D-myo-inositol + Orthophosphate (R03363, EC 3.1.3.67). Catalysed by phosphatidylinositol-3,4,5-trisphosphate 3-phosphatase and dual-specificity protein phosphatase PTEN: 104210235, 104213848, 104232826.
- Phosphatidylinositol-3,4,5-trisphosphate => 1-Phosphatidyl-D-myo-inositol 4,5-bisphosphate. Phosphatidylinositol-3,4,5-trisphosphate + H2O <=> 1-Phosphatidyl-D-myo-inositol 4,5-bisphosphate + Orthophosphate (R04513, EC 3.1.3.67). Catalysed by phosphatidylinositol-3,4,5-trisphosphate 3-phosphatase and dual-specificity protein phosphatase PTEN: 104210235, 104213848, 104232826.
- 1-Phosphatidyl-1D-myo-inositol 3-phosphate => 1-Phosphatidyl-1D-myo-inositol 3,5-bisphosphate. ATP + 1-Phosphatidyl-1D-myo-inositol 3-phosphate <=> ADP + 1-Phosphatidyl-1D-myo-inositol 3,5-bisphosphate (R05802, EC 2.7.1.150). Catalysed by 1-phosphatidylinositol-3-phosphate 5-kinase: 104210552, 104215821, 104217585, 104217993, 104225960, 104233812, 104237244.
- 1-Phosphatidyl-1D-myo-inositol 3,5-bisphosphate => 1-Phosphatidyl-1D-myo-inositol 5-phosphate. 1-Phosphatidyl-1D-myo-inositol 3,5-bisphosphate + H2O <=> 1-Phosphatidyl-1D-myo-inositol 5-phosphate + Orthophosphate (R10928, EC 3.1.3.95). Catalysed by myotubularin-related protein 1/2: 104222051.
- 1-Phosphatidyl-1D-myo-inositol 3,5-bisphosphate => 1-Phosphatidyl-1D-myo-inositol 3-phosphate. 1-Phosphatidyl-1D-myo-inositol 3,5-bisphosphate + H2O <=> 1-Phosphatidyl-1D-myo-inositol 3-phosphate + Orthophosphate (R12124, EC 3.1.3.-). Catalysed by phosphatidylinositol 3,5-bisphosphate 5-phosphatase: 104211048, 104212758, 104225557, 104244373.
- 1-Phosphatidyl-1D-myo-inositol 4-phosphate => 1-Phosphatidyl-D-myo-inositol. 1-Phosphatidyl-1D-myo-inositol 4-phosphate + H2O <=> 1-Phosphatidyl-D-myo-inositol + Orthophosphate (R11680, EC 3.1.3.-). Catalysed by phosphatidylinositol 4-phosphatase: 104238920, 104241040, 104249847.
- myo-Inositol => 1D-myo-Inositol 3-phosphate. ATP + myo-Inositol <=> ADP + 1D-myo-Inositol 3-phosphate (R07279, EC 2.7.1.64). Catalysed by 1D-myo-inositol 3-kinase: 104223496.
- D-myo-Inositol 1,4,5-trisphosphate => 1D-myo-Inositol 1,4-bisphosphate. D-myo-Inositol 1,4,5-trisphosphate + H2O <=> 1D-myo-Inositol 1,4-bisphosphate + Orthophosphate (R03394, EC 3.1.3.56). Catalysed by type I inositol polyphosphate 5-phosphatase IP5P1/2: 104213440, 104230801.
- 1D-myo-Inositol 1,4-bisphosphate => myo-Inositol 4-phosphate. 1D-myo-Inositol 1,4-bisphosphate + H2O <=> myo-Inositol 4-phosphate + Orthophosphate (R03393, EC 3.1.3.57). Catalysed by 3'(2'), 5'-bisphosphate nucleotidase / inositol polyphosphate 1-phosphatase: 104246659.
- myo-Inositol 4-phosphate => myo-Inositol. myo-Inositol 4-phosphate + H2O <=> myo-Inositol + Orthophosphate (R01186, EC 3.1.3.25). Catalysed by myo-inositol-1(or 4)-monophosphatase: 104223399; inositol-phosphate phosphatase / L-galactose 1-phosphate phosphatase: 104225424; inositol-phosphate phosphatase / L-galactose 1-phosphate phosphatase / histidinol-phosphatase: 104216633, 104241226.
- D-myo-Inositol 1,4,5-trisphosphate => 1D-myo-Inositol 1,4,5,6-tetrakisphosphate. ATP + D-myo-Inositol 1,4,5-trisphosphate <=> ADP + 1D-myo-Inositol 1,4,5,6-tetrakisphosphate (R05800, EC 2.7.1.151). Catalysed by inositol-polyphosphate multikinase: 104225571, 104247144.
- 1D-myo-Inositol 1,4,5,6-tetrakisphosphate => 1D-myo-Inositol 1,3,4,5,6-pentakisphosphate. ATP + 1D-myo-Inositol 1,4,5,6-tetrakisphosphate <=> ADP + 1D-myo-Inositol 1,3,4,5,6-pentakisphosphate (R05801, EC 2.7.1.151). Catalysed by inositol-polyphosphate multikinase: 104225571, 104247144.
- 1D-myo-Inositol 1,3,4,5-tetrakisphosphate => D-myo-Inositol 1,4,5-trisphosphate. 1D-myo-Inositol 1,3,4,5-tetrakisphosphate + H2O <=> D-myo-Inositol 1,4,5-trisphosphate + Orthophosphate (R03434, EC 3.1.3.62). Catalysed by multiple inositol-polyphosphate phosphatase / 2,3-bisphosphoglycerate 3-phosphatase: 104226627, 104245686.
- 1D-myo-Inositol 1,3,4-trisphosphate => 1D-myo-Inositol 1,3,4,5-tetrakisphosphate. ATP + 1D-myo-Inositol 1,3,4-trisphosphate <=> ADP + 1D-myo-Inositol 1,3,4,5-tetrakisphosphate (R03428, EC 2.7.1.159). Catalysed by inositol-1,3,4-trisphosphate 5/6-kinase / inositol-tetrakisphosphate 1-kinase: 104214334, 104218768, 104230155, 104235587, 104238992, 104249518; inositol-1,3,4-trisphosphate 5/6-kinase: 104210491.
- Phytic acid => 1-Diphosinositol pentakisphosphate. ATP + Phytic acid <=> ADP + 1-Diphosinositol pentakisphosphate (R05799, EC 2.7.4.24). Catalysed by inositol-hexakisphosphate/diphosphoinositol-pentakisphosphate 1-kinase: 104226272, 104242605.
- 5-PP-InsP5 => 1D-myo-Inositol 1,5-bis(diphosphate) 2,3,4,6-tetrakisphosphate. ATP + 5-PP-InsP5 <=> ADP + 1D-myo-Inositol 1,5-bis(diphosphate) 2,3,4,6-tetrakisphosphate (R08964, EC 2.7.4.24). Catalysed by inositol-hexakisphosphate/diphosphoinositol-pentakisphosphate 1-kinase: 104226272, 104242605.
- 1D-myo-Inositol 3,4,5,6-tetrakisphosphate <=> 1D-myo-Inositol 1,3,4,5,6-pentakisphosphate. ATP + 1D-myo-Inositol 3,4,5,6-tetrakisphosphate <=> ADP + 1D-myo-Inositol 1,3,4,5,6-pentakisphosphate (R03479, EC 2.7.1.134). Catalysed by inositol-1,3,4-trisphosphate 5/6-kinase / inositol-tetrakisphosphate 1-kinase: 104214334, 104218768, 104230155, 104235587, 104238992, 104249518.
- D-Glucose 6-phosphate <=> 1D-myo-Inositol 3-phosphate (R07324, EC 5.5.1.4). Catalysed by myo-inositol-1-phosphate synthase: 104225746, 104226741.

## Modules complete in this genome
- Inositol phosphate metabolism, Ins(1,3,4)P3 => phytate (M00132)
- UDP-GlcA biosynthesis, myo-inositol => GlcA => UDP-GlcA (M00994)
